Escherichia coli Ecol_545

Carbohydrate-active enzymes of this genome, by CAZy family (locus or protein name [GenBank protein]).
Taxonomy ID: 562
Lineage: cellular organisms; Bacteria; Pseudomonadati; Pseudomonadota; Gammaproteobacteria; Enterobacterales; Enterobacteriaceae; Escherichia
Glycoside Hydrolases (GH) in 51 proteins; GlycosylTransferases (GT) in 43 proteins; Carbohydrate Esterases (CE) in 6 proteins; Carbohydrate-Binding Modules (CBM) in 8 proteins

GH1 (3): BE949_27265 [AQV54940.1]; BE949_04235 [AQV50485.1]; BE949_26140 [AQV54428.1]
GH2 (3): BE949_15385 (LacZ) [AQV52508.1]; BE949_24985 [AQV54215.1]; BE949_04545 [AQV50538.1]
GH3 (2): BE949_07835 [AQV51127.1]; BE949_11395 [AQV51783.1]
GH4 (3): BE949_21610 [AQV53602.1]; BE949_19045 [AQV53154.1]; BE949_05165 [AQV50654.1]
GH8 (1): BE949_22590 [AQV53783.1]
GH13 (3): BE949_22335 [AQV53740.1]; BE949_06235 [AQV50852.1]; BE949_18405 [AQV53038.1]
GH23 (4): BE949_25775 [AQV54360.1]; BE949_10325 [AQV51588.1]; BE949_17285 [AQV52853.1]; BE949_02035 (EmtA) [AQV50095.1]
GH23+CBM50+CBM50 (1): BE949_16110 [AQV52643.1]
GH24 (2): BE949_03095 [AQV50280.1]; BE949_06640 [AQV50928.1]
GH25 (1): BE949_07670 [AQV51096.1]
GH31 (3): BE949_12910 [AQV52061.1]; BE949_20575 [AQV53424.1]; BE949_21835 [AQV53642.1]
GH32 (1): BE949_09325 [AQV51401.1]
GH37 (2): BE949_22665 (TreF) [AQV53796.1]; BE949_02080 (TreA) [AQV50104.1]
GH63 (1): BE949_24965 [AQV54211.1]
GH73 (2): BE949_22340 [AQV53741.1]; BE949_11535 [AQV51811.1]
GH77 (1): BE949_23335 [AQV53913.1]
GH102 (1): BE949_26710 [AQV54523.1]
GH103 (1): BE949_27340 [AQV54644.1]
GH104 (4): BE949_11105 [AQV51731.1]; BE949_10735 [AQV51661.1]; BE949_27755 [AQV54716.1]; BE949_09125 [AQV51365.1]
GH127 (1): BE949_22260 [AQV53725.1]
GH186 (2): BE949_11705 (MdoG) [AQV54807.1]; BE949_03575 (MdoD) [AQV50366.1]
GHnc (5): BE949_01645 [AQV50020.1]; BE949_00485 [AQV49811.1]; BE949_00860 [AQV49881.1]; BE949_26460 [AQV54482.1]; BE949_11445 [AQV51793.1]
GT2 (11): BE949_11820 [AQV51862.1]; BE949_07450 [AQV51056.1]; BE949_11700 [AQV51842.1]; BE949_07335 [AQV51034.1]; BE949_22075 [AQV53689.1]; BE949_08520 [AQV51252.1]; BE949_09015 [AQV51346.1]; BE949_22580 (BcsA) [AQV53781.1]; BE949_07345 [AQV51036.1]; BE949_15295 [AQV52492.1]; BE949_07430 [AQV51052.1]
GT4 (4): BE949_07370 [AQV51040.1]; BE949_07325 [AQV51032.1]; BE949_22010 [AQV53676.1]; BE949_07405 [AQV51047.1]
GT5 (1): BE949_23265 [AQV53900.1]
GT8 (3): BE949_22025 [AQV53679.1]; BE949_22020 [AQV53678.1]; BE949_22035 [AQV53681.1]
GT9 (3): BE949_22055 [AQV53685.1]; BE949_22050 [AQV53684.1]; BE949_22005 [AQV53675.1]
GT19 (1): BE949_16260 [AQV52667.1]
GT20 (1): BE949_06060 [AQV50822.1]
GT25 (1): BE949_22040 [AQV53682.1]
GT26 (1): BE949_21035 [AQV53502.1]
GT28 (1): BE949_16740 [AQV52753.1]
GT30 (1): BE949_22000 [AQV53674.1]
GT35 (2): BE949_23270 [AQV53901.1]; BE949_23330 [AQV53912.1]
GT51 (4): BE949_23460 [AQV53937.1]; BE949_16430 [AQV52699.1]; BE949_10120 [AQV51548.1]; BE949_24330 [AQV54094.1]
GT56 (1): BE949_21045 [AQV53504.1]
GT83 (1): BE949_08535 [AQV51255.1]
GT107 (1): BE949_25685 [AQV54343.1]
GT107+GT107 (1): BE949_25720 [AQV54350.1]
GT119 (2): BE949_13920 [AQV52235.1]; BE949_16745 [AQV52754.1]
GT120 (1): BE949_21040 [AQV53503.1]
GT121 (1): BE949_22045 [AQV53683.1]
GTnc (1): BE949_07440 [AQV51054.1]
CE4+GH153 (1): BE949_11815 (PgaB) [AQV51861.1]
CE8 (1): BE949_13190 [AQV52113.1]
CE9 (2): BE949_13750 [AQV52211.1]; BE949_24685 [AQV54159.1]
CE11 (1): BE949_16710 [AQV52747.1]
CEnc (1): BE949_17745 [AQV54855.1]
CBM34+GH13 (1): BE949_15090 [AQV52453.1]
CBM48+GH13 (2): BE949_23255 [AQV53898.1]; BE949_23250 [AQV53897.1]
CBM50 (4): BE949_26330 [AQV54463.1]; BE949_27095 (NlpD) [AQV54597.1]; BE949_27540 [AQV54679.1]; BE949_05865 [AQV50786.1]